Methylamine degradation in Candidatus Planktophila sulfonica

Class: One-carbon metabolism. Proteins placed by automatic annotation (unreviewed entries).

Other members. Genes: A1sIA56_02835 (A0A249KGD9)
